Organism: Todus mexicanus. Proteins placed by automatic annotation (unreviewed entries).

Sub-pathway: phosphatidylcholine from phosphocholine
Step 1 of 2: choline-phosphate cytidylyltransferase (EC 2.7.7.15). Genes: Pcyt1b (TODMEX_R08330, A0A851DC85), Pcyt1a (TODMEX_R06241, A0A851DNW5)
  phosphocholine + CTP + H(+) = CDP-choline + diphosphate [RHEA:18997]

Pathway: phosphatidylcholine biosynthesis (phospholipid metabolism) in Todus mexicanus.
